Peptidoglycan biosynthesis in Schaalia cardiffensis F0333

Class: Cell wall biogenesis. Proteins placed by automatic annotation (unreviewed entries).

Member: D-alanine--D-alanine ligase (EC 6.3.2.4). Genes: ddlA2 (HMPREF9004_1725, N6W5P7), ddlA (HMPREF9004_0896, N6X4J9)
  2 D-alanine + ATP = D-alanyl-D-alanine + ADP + phosphate + H(+) [RHEA:11224]
Member: UDP-N-acetylmuramate dehydrogenase (EC 1.3.1.98). Genes: murB (HMPREF9004_1282, N6W664)
  UDP-N-acetyl-alpha-D-muramate + NADP(+) = UDP-N-acetyl-3-O-(1-carboxyvinyl)-alpha-D-glucosamine + NADPH + H(+) [RHEA:12248]
Member: glutamate racemase (EC 5.1.1.3). Genes: murI (HMPREF9004_1831, N6W4G3)
  L-glutamate = D-glutamate [RHEA:12813]
Member: UDP-N-acetylmuramoyl-L-alanine--D-glutamate ligase (EC 6.3.2.9). Genes: murD (HMPREF9004_0125, N6X6B9)
  UDP-N-acetyl-alpha-D-muramoyl-L-alanine + D-glutamate + ATP = UDP-N-acetyl-alpha-D-muramoyl-L-alanyl-D-glutamate + ADP + phosphate + H(+) [RHEA:16429]
Member: UDP-N-acetylglucosamine 1-carboxyvinyltransferase (EC 2.5.1.7). Genes: murA (HMPREF9004_1730, N6W5Q1)
  phosphoenolpyruvate + UDP-N-acetyl-alpha-D-glucosamine = UDP-N-acetyl-3-O-(1-carboxyvinyl)-alpha-D-glucosamine + phosphate [RHEA:18681]
Member: UDP-N-acetylmuramate--L-alanine ligase (EC 6.3.2.8). Genes: murC (HMPREF9004_0122, N6XDB0)
  UDP-N-acetyl-alpha-D-muramate + L-alanine + ATP = UDP-N-acetyl-alpha-D-muramoyl-L-alanine + ADP + phosphate + H(+) [RHEA:23372]
Member: UDP-N-acetylmuramoyl-tripeptide--D-alanyl-D-alanine ligase (EC 6.3.2.10). Genes: murF (HMPREF9004_0127, N6XDC1)
  D-alanyl-D-alanine + UDP-N-acetyl-alpha-D-muramoyl-L-alanyl-gamma-D-glutamyl-meso-2,6-diaminopimelate + ATP = UDP-N-acetyl-alpha-D-muramoyl-L-alanyl-gamma-D-glutamyl-meso-2,6-diaminopimeloyl-D-alanyl-D-alanine + ADP + phosphate + H(+) [RHEA:28374]
Member: phospho-N-acetylmuramoyl-pentapeptide-transferase (EC 2.7.8.13). Genes: mraY (HMPREF9004_0126, N6X7D8)
  UDP-N-acetyl-alpha-D-muramoyl-L-alanyl-gamma-D-glutamyl-meso-2,6-diaminopimeloyl-D-alanyl-D-alanine + di-trans,octa-cis-undecaprenyl phosphate = di-trans,octa-cis-undecaprenyl diphospho-N-acetyl-alpha-D-muramoyl-L-alanyl-D-glutamyl-meso-2,6-diaminopimeloyl-D-alanyl-D-alanine + UMP [RHEA:28386]
Member: undecaprenyldiphospho-muramoylpentapeptide beta-N-acetylglucosaminyltransferase (EC 2.4.1.227). Genes: murG (HMPREF9004_0123, N6WG69)
  di-trans,octa-cis-undecaprenyl diphospho-N-acetyl-alpha-D-muramoyl-L-alanyl-D-glutamyl-meso-2,6-diaminopimeloyl-D-alanyl-D-alanine + UDP-N-acetyl-alpha-D-glucosamine = di-trans,octa-cis-undecaprenyl diphospho-[N-acetyl-alpha-D-glucosaminyl-(1->4)]-N-acetyl-alpha-D-muramoyl-L-alanyl-D-glutamyl-meso-2,6-diaminopimeloyl-D-alanyl-D-alanine + UDP + H(+) [RHEA:31227]
Member: lipid II isoglutaminyl synthase (glutamine-hydrolyzing) (EC 6.3.5.13); glutaminase (EC 3.5.1.2). Genes: cobQ (HMPREF9004_0665, N6X4I3)
  beta-D-GlcNAc-(1->4)-Mur2Ac(oyl-L-Ala-gamma-D-Glu-L-Lys-D-Ala-D-Ala)-di-trans,octa-cis-undecaprenyl diphosphate + L-glutamine + ATP + H2O = beta-D-GlcNAc-(1->4)-Mur2Ac(oyl-L-Ala-D-isoglutaminyl-L-Lys-D-Ala-D-Ala)-di-trans,octa-cis-undecaprenyl diphosphate + L-glutamate + ADP + phosphate + H(+) [RHEA:57928]
  L-glutamine + H2O = L-glutamate + NH4(+) [RHEA:15889]
Member: lipid II isoglutaminyl synthase (glutamine-hydrolyzing) (EC 6.3.5.13). Genes: murD2 (HMPREF9004_0666, N6X5C7)
  beta-D-GlcNAc-(1->4)-Mur2Ac(oyl-L-Ala-gamma-D-Glu-L-Lys-D-Ala-D-Ala)-di-trans,octa-cis-undecaprenyl diphosphate + L-glutamine + ATP + H2O = beta-D-GlcNAc-(1->4)-Mur2Ac(oyl-L-Ala-D-isoglutaminyl-L-Lys-D-Ala-D-Ala)-di-trans,octa-cis-undecaprenyl diphosphate + L-glutamate + ADP + phosphate + H(+) [RHEA:57928]
  beta-D-GlcNAc-(1->4)-Mur2Ac(oyl-L-Ala-gamma-D-O-P-Glu-L-Lys-D-Ala-D-Ala)-di-trans,octa-cis-undecaprenyl diphosphate + NH4(+) = beta-D-GlcNAc-(1->4)-Mur2Ac(oyl-L-Ala-D-isoglutaminyl-L-Lys-D-Ala-D-Ala)-di-trans,octa-cis-undecaprenyl diphosphate + phosphate + H(+) [RHEA:57932]
  beta-D-GlcNAc-(1->4)-Mur2Ac(oyl-L-Ala-gamma-D-Glu-L-Lys-D-Ala-D-Ala)-di-trans,octa-cis-undecaprenyl diphosphate + ATP = beta-D-GlcNAc-(1->4)-Mur2Ac(oyl-L-Ala-gamma-D-O-P-Glu-L-Lys-D-Ala-D-Ala)-di-trans,octa-cis-undecaprenyl diphosphate + ADP [RHEA:59488]
Other members. Genes: murE (HMPREF9004_1415, N6W4P2), HMPREF9004_1962 (N6X1K6), HMPREF9004_1904 (N6X1R0), HMPREF9004_0621 (N6X577)
